Spermidine biosynthesis in Pseudoduganella dura

Class: Amine and polyamine biosynthesis. Proteins placed by automatic annotation (unreviewed entries).

Sub-pathway: spermidine from putrescine
Step 1 of 1: spermidine synthase (EC 2.5.1.16). Genes: speE (GJV26_13240, A0A6I3XLH7)
  S-adenosyl 3-(methylsulfanyl)propylamine + putrescine = S-methyl-5'-thioadenosine + spermidine + H(+) [RHEA:12721]
